Organism: Arabidopsis thaliana
Source: MapMan bin assignment (MapMan store resource 532)

Genes assigned to this bin (1):
- AT1G06550 (ATP-dependent caseinolytic (Clp) protease/crotonase family protein)

MapMan bin: Secondary metabolism > phenolics > flavonoid biosynthesis > polyketide/acetate pathway > enoyl-CoA hydratase (ECH)
Identifier: 9.2.2.1.1
Parent bin: Secondary metabolism > phenolics > flavonoid biosynthesis > polyketide/acetate pathway
